MapMan bin: RNA biosynthesis > organelle machinery > RNA polymerase activities > plastid-encoded RNA polymerase (PEP) complex > essential co-factor components > component PAP8/TAC6
Species: Manihot esculenta
Database: MapMan bin assignment (MapMan store resource 540)
Identifier: 15.6.1.2.2.8
Parent bin: RNA biosynthesis > organelle machinery > RNA polymerase activities > plastid-encoded RNA polymerase (PEP) complex > essential co-factor components

Genes assigned to this bin (1):
- LOC110604499 (PLASTID TRANSCRIPTIONALLY ACTIVE protein 6, chloroplastic)
